Organism: Streptomyces zinciresistens K42. Proteins placed by automatic annotation (unreviewed entries).

Sub-pathway: sulfite from sulfate
Step 2 of 3: adenylyl-sulfate kinase (EC 2.7.1.25). Genes: cysC (SZN_27441, G2GIZ8)
  adenosine 5'-phosphosulfate + ATP = 3'-phosphoadenylyl sulfate + ADP + H(+) [RHEA:24152]

Pathway: hydrogen sulfide biosynthesis (sulfur metabolism) in Streptomyces zinciresistens K42.
